Organism: Pseudoduganella rivuli. Proteins placed by automatic annotation (unreviewed entries).

Other members. Genes: cobA (GJ700_17350, A0A7X2IP88), cobA (GJ700_21245, A0A7X2LVN2)

Pathway: siroheme biosynthesis (porphyrin-containing compound metabolism) in Pseudoduganella rivuli.
